Organism: Nitrospirillum iridis. Proteins placed by automatic annotation (unreviewed entries).

Sub-pathway: 2-amino-4-hydroxy-6-hydroxymethyl-7,8-dihydropteridine diphosphate from 7,8-dihydroneopterin triphosphate
Step 3 of 4: dihydroneopterin aldolase (EC 4.1.2.25). Genes: FHS74_000120 (A0A7X0ATU8), FHS74_004361 (A0A7X0EF93)
  7,8-dihydroneopterin = 6-hydroxymethyl-7,8-dihydropterin + glycolaldehyde [RHEA:10540]

Sub-pathway: 7,8-dihydrofolate from 2-amino-4-hydroxy-6-hydroxymethyl-7,8-dihydropteridine diphosphate and 4-aminobenzoate
Step 2 of 2: tetrahydrofolate synthase (EC 6.3.2.17). Genes: FHS74_004185 (A0A7X0B256)
  (6S)-5,6,7,8-tetrahydrofolyl-(gamma-L-Glu)(n) + L-glutamate + ATP = (6S)-5,6,7,8-tetrahydrofolyl-(gamma-L-Glu)(n+1) + ADP + phosphate + H(+) [RHEA:10580]

Sub-pathway: 5,6,7,8-tetrahydrofolate from 7,8-dihydrofolate
Step 1 of 1: dihydrofolate reductase (EC 1.5.1.3). Genes: FHS74_000294 (A0A7X0AUX4)
  (6S)-5,6,7,8-tetrahydrofolate + NADP(+) = 7,8-dihydrofolate + NADPH + H(+) [RHEA:15009]

Not placed at a step:
Other members. Genes: FHS74_000747 (A0A7X0AX01)

Pathway: tetrahydrofolate biosynthesis (cofactor biosynthesis) in Nitrospirillum iridis.
